A KEGG organism pathway
Organism: Thiobacillus sedimenti (Prokaryotes > Bacteria > Betaproteobacteria > Thiobacillus)
The steps and any description are KEGG's general ones. This genome's genes are matched to them by orthology.
Only part of this genome's gene assignments is listed here.

Interactions and regulation (reference wiring, genes placed by orthology):
- lpxA activates KDO2-lipid A.

Genes:
- lpxA (VA613_04180): UDP-N-acetylglucosamine acyltransferase [K00677; EC 2.3.1.129]
- VA613_05685: N-acetylmuramoyl-L-alanine amidase [K01448; EC 3.5.1.28]
- VA613_11210: peptidylprolyl isomerase [K03767; EC 5.2.1.8]

This pathway is Cationic antimicrobial peptide (CAMP) resistance - Thiobacillus sedimenti.
KEGG pathway tsw01503
Class: Human Diseases > Drug resistance: antimicrobial
